# Lipid metabolism > lipid degradation > fatty acid degradation > glyoxylate cycle > peroxisomal citrate synthase

Organism: Ostreococcus lucimarinus
Source: MapMan bin assignment (Mercator4 X4, Ensembl Plants 39)

Genes assigned to this bin (1):
- OSTLU_37633 (predicted protein)

Identifier: 5.7.3.6.1
Parent bin: Lipid metabolism > lipid degradation > fatty acid degradation > glyoxylate cycle
